Organism: Croceibacterium salegens. Proteins placed by automatic annotation (unreviewed entries).

Sub-pathway: L-histidine from 5-phospho-alpha-D-ribose 1-diphosphate
Step 1 of 9: ATP phosphoribosyltransferase (EC 2.4.2.17). Genes: hisG (GRI89_11790, A0A6I4SW48)
  1-(5-phospho-beta-D-ribosyl)-ATP + diphosphate = 5-phospho-alpha-D-ribose 1-diphosphate + ATP [RHEA:18473]
Step 2 of 9: phosphoribosyl-ATP diphosphatase (EC 3.6.1.31). Genes: hisE (GRI89_01390, A0A6I4SRI8)
  1-(5-phospho-beta-D-ribosyl)-ATP + H2O = 1-(5-phospho-beta-D-ribosyl)-5'-AMP + diphosphate + H(+) [RHEA:22828]
Step 3 of 9: phosphoribosyl-AMP cyclohydrolase (EC 3.5.4.19); phosphoribosyl-ATP diphosphatase (EC 3.6.1.31). Genes: hisI (GRI89_08900, A0A6I4SXS3)
  1-(5-phospho-beta-D-ribosyl)-5'-AMP + H2O = 1-(5-phospho-beta-D-ribosyl)-5-[(5-phospho-beta-D-ribosylamino)methylideneamino]imidazole-4-carboxamide [RHEA:20049]
  1-(5-phospho-beta-D-ribosyl)-ATP + H2O = 1-(5-phospho-beta-D-ribosyl)-5'-AMP + diphosphate + H(+) [RHEA:22828]
Step 4 of 9: 1-(5-phosphoribosyl)-5-[(5-phosphoribosylamino)methylideneamino]imidazole-4-carboxamide isomerase (EC 5.3.1.16). Genes: hisA (GRI89_01405, A0A6I4SV24)
  1-(5-phospho-beta-D-ribosyl)-5-[(5-phospho-beta-D-ribosylamino)methylideneamino]imidazole-4-carboxamide = 5-[(5-phospho-1-deoxy-D-ribulos-1-ylimino)methylamino]-1-(5-phospho-beta-D-ribosyl)imidazole-4-carboxamide [RHEA:15469]
Step 5 of 9: imidazole glycerol-phosphate synthase (EC 4.3.2.10). Genes: hisF (GRI89_01400, A0A6I4SQI7)
  5-[(5-phospho-1-deoxy-D-ribulos-1-ylimino)methylamino]-1-(5-phospho-beta-D-ribosyl)imidazole-4-carboxamide + L-glutamine = D-erythro-1-(imidazol-4-yl)glycerol 3-phosphate + 5-amino-1-(5-phospho-beta-D-ribosyl)imidazole-4-carboxamide + L-glutamate + H(+) [RHEA:24793]
Step 5 of 9: imidazole glycerol-phosphate synthase (EC 4.3.2.10); glutaminase (EC 3.5.1.2). Genes: hisH (GRI89_01410, A0A6I4SQS2)
  5-[(5-phospho-1-deoxy-D-ribulos-1-ylimino)methylamino]-1-(5-phospho-beta-D-ribosyl)imidazole-4-carboxamide + L-glutamine = D-erythro-1-(imidazol-4-yl)glycerol 3-phosphate + 5-amino-1-(5-phospho-beta-D-ribosyl)imidazole-4-carboxamide + L-glutamate + H(+) [RHEA:24793]
  L-glutamine + H2O = L-glutamate + NH4(+) [RHEA:15889]
Step 6 of 9: imidazoleglycerol-phosphate dehydratase (EC 4.2.1.19). Genes: hisB (GRI89_01415, A0A6I4SQU7)
  D-erythro-1-(imidazol-4-yl)glycerol 3-phosphate = 3-(imidazol-4-yl)-2-oxopropyl phosphate + H2O [RHEA:11040]
Step 7 of 9: histidinol-phosphate transaminase (EC 2.6.1.9). Genes: hisC (GRI89_10660, A0A6I4SXD7)
  L-histidinol phosphate + 2-oxoglutarate = 3-(imidazol-4-yl)-2-oxopropyl phosphate + L-glutamate [RHEA:23744]
Step 9 of 9: histidinol dehydrogenase (EC 1.1.1.23). Genes: hisD (GRI89_11785, A0A6I4SYJ4)
  L-histidinol + 2 NAD(+) + H2O = L-histidine + 2 NADH + 3 H(+) [RHEA:20641]

Pathway: L-histidine biosynthesis (amino-acid biosynthesis) in Croceibacterium salegens.
